Organism: Coffea canephora
Source: MapMan bin assignment (PLAZA 5.0)

Genes assigned to this bin (3):
- Cc03_g03290
- Cc06_g05140
- Cc06_g09990

MapMan bin: Redox homeostasis > thiol-based redox regulation > peroxiredoxin activities > type-2 peroxiredoxin (PrxII)
Identifier: 10.4.2.4
Parent bin: Redox homeostasis > thiol-based redox regulation > peroxiredoxin activities
